Thiamine diphosphate biosynthesis in Ectothiorhodospira mobilis

Class: Cofactor biosynthesis. Proteins placed by automatic annotation (unreviewed entries).

Sub-pathway: thiamine phosphate from 4-amino-2-methyl-5-diphosphomethylpyrimidine and 4-methyl-5-(2-phosphoethyl)-thiazole
Step 1 of 1: thiamine phosphate synthase (EC 2.5.1.3). Genes: thiE (SAMN05421721_10113, A0A1I4P6K1)
  2-(2-carboxy-4-methylthiazol-5-yl)ethyl phosphate + 4-amino-2-methyl-5-(diphosphooxymethyl)pyrimidine + 2 H(+) = thiamine phosphate + CO2 + diphosphate [RHEA:47848]
  2-[(2R,5Z)-2-carboxy-4-methylthiazol-5(2H)-ylidene]ethyl phosphate + 4-amino-2-methyl-5-(diphosphooxymethyl)pyrimidine + 2 H(+) = thiamine phosphate + CO2 + diphosphate [RHEA:47844]
  4-methyl-5-(2-phosphooxyethyl)-thiazole + 4-amino-2-methyl-5-(diphosphooxymethyl)pyrimidine + H(+) = thiamine phosphate + diphosphate [RHEA:22328]

Sub-pathway: thiamine diphosphate from thiamine phosphate
Step 1 of 1: thiamine-phosphate kinase (EC 2.7.4.16). Genes: thiL (SAMN05421721_10542, A0A1I4QPD3)
  thiamine phosphate + ATP = thiamine diphosphate + ADP [RHEA:15913]

Not placed at a step:
Member: tRNA uracil 4-sulfurtransferase (EC 2.8.1.4). Genes: thiI (SAMN05421721_10227, A0A1I4PLI9)
  [ThiI sulfur-carrier protein]-S-sulfanyl-L-cysteine + a uridine in tRNA + 2 reduced [2Fe-2S]-[ferredoxin] + ATP + H(+) = [ThiI sulfur-carrier protein]-L-cysteine + a 4-thiouridine in tRNA + 2 oxidized [2Fe-2S]-[ferredoxin] + AMP + diphosphate [RHEA:24176]
  [ThiS sulfur-carrier protein]-C-terminal Gly-Gly-AMP + S-sulfanyl-L-cysteinyl-[cysteine desulfurase] + AH2 = [ThiS sulfur-carrier protein]-C-terminal-Gly-aminoethanethioate + L-cysteinyl-[cysteine desulfurase] + A + AMP + 2 H(+) [RHEA:43340]
Member: phosphomethylpyrimidine synthase (EC 4.1.99.17). Genes: thiC (SAMN05421721_10713, A0A1I4R9B5)
  5-amino-1-(5-phospho-beta-D-ribosyl)imidazole + S-adenosyl-L-methionine = 4-amino-2-methyl-5-(phosphooxymethyl)pyrimidine + CO + 5'-deoxyadenosine + formate + L-methionine + 3 H(+) [RHEA:24840]
Member: thiazole synthase (EC 2.8.1.10). Genes: thiG (SAMN05421721_10697, A0A1I4R2I3)
  [ThiS sulfur-carrier protein]-C-terminal-Gly-aminoethanethioate + 2-iminoacetate + 1-deoxy-D-xylulose 5-phosphate = [ThiS sulfur-carrier protein]-C-terminal Gly-Gly + 2-[(2R,5Z)-2-carboxy-4-methylthiazol-5(2H)-ylidene]ethyl phosphate + 2 H2O + H(+) [RHEA:26297]
Other members. Genes: SAMN05421721_10112 (A0A1I4P5W2)
